AGORA2 Enterococcus faecalis ERR2221314: Pyrimidine synthesis
Organism: Enterococcus faecalis ERR2221314
23 reactions and 17 genes.

1. Carbamoyl-Phosphate Synthase (Glutamine-Hydrolysing) (CBPS), EC 6.3.5.5
   2 ATP + L-glutamine + H2O + Bicarbonate → 2 ADP + Carbamoyl phosphate + L-glutamate + 2 H+ + phosphate  (cytosol)
   Genes: ERR2221314.contigs.RAST.CDS.909 and ERR2221314.contigs.RAST.CDS.908
   Rhea 18636; KEGG R00575; MetaNetX MNXR96485

2. aspartate carbamoyltransferase (ASPCT), EC 2.1.3.2
   L-aspartate + Carbamoyl phosphate → N-Carbamoyl-L-aspartate + H+ + phosphate  (cytosol)
   Genes: ERR2221314.contigs.RAST.CDS.906
   Rhea 20016; KEGG R01397; MetaNetX MNXR96080

3. Dihydroorotase (DHORTS), EC 3.5.2.3
   (S)-dihydroorotate + H2O ⇌ N-Carbamoyl-L-aspartate + H+  (cytosol)
   Genes: ERR2221314.contigs.RAST.CDS.907
   Rhea 24299; KEGG R01993; MetaNetX MNXR97428

4. CTP Synthase (Glutamine) (CTPS2), EC 6.3.4.2
   ATP + L-glutamine + H2O + UTP → ADP + CTP + L-glutamate + 2 H+ + phosphate  (cytosol)
   Genes: ERR2221314.contigs.RAST.CDS.1291
   Rhea 26429; KEGG R00573; MetaNetX MNXR96945

5. dihydoorotic acid dehydrogenase (quinone8) (DHORD2), EC 1.3.5.2
   (S)-dihydroorotate + Ubiquinone-8 → Orotate + Ubiquinol-8  (cytosol)
   Genes: (ERR2221314.contigs.RAST.CDS.911 or ERR2221314.contigs.RAST.CDS.1712) and ERR2221314.contigs.RAST.CDS.910
   MetaNetX MNXR68704

6. Orotidine-5-phosphate pyrophosphate phosphoribosyltransferase (OROTPT), EC 2.4.2.10
   Orotate + 5-Phospho-alpha-D-ribose 1-diphosphate → Orotidine 5-phosphate + Diphosphate  (cytosol)
   Genes: ERR2221314.contigs.RAST.CDS.913
   MetaNetX MNXR69599

7. Orotidine-5-Phosphate Decarboxylase (OMPDC), EC 4.1.1.23
   H+ + Orotidine 5-phosphate → CO2 + UMP  (cytosol)
   Genes: ERR2221314.contigs.RAST.CDS.912
   Rhea 11599; KEGG R00965; MetaNetX MNXR102190

8. dihydroorotic acid (menaquinone-8) (DHORD5), EC 1.3.5.2
   (S)-dihydroorotate + Menaquinone 8 → Menaquinol 8 + Orotate  (cytosol)
   Genes: (ERR2221314.contigs.RAST.CDS.1712 or ERR2221314.contigs.RAST.CDS.911) and ERR2221314.contigs.RAST.CDS.910
   MetaNetX MNXR26702

9. Uridine Kinase (ATP:Uridine) (URIK1), EC 2.7.1.213, 2.7.1.48
   ATP + Uridine → ADP + H+ + UMP  (cytosol)
   Genes: ERR2221314.contigs.RAST.CDS.1062
   KEGG R00964; MetaNetX MNXR105162

10. cytidine kinase (dCTP:Cytidine) (URIK10), EC 2.7.1.48
   Cytidine + dCTP → CMP + dCDP + H+  (cytosol)
   Genes: ERR2221314.contigs.RAST.CDS.1062
   MetaNetX MNXR73903

11. cytidine kinase (dUTP:Cytidine) (URIK11), EC 2.7.1.48
   Cytidine + dUTP → CMP + dUDP + H+  (cytosol)
   Genes: ERR2221314.contigs.RAST.CDS.1062
   MetaNetX MNXR73904

12. cytidine kinase (dATP:Cytidine) (URIK12), EC 2.7.1.48
   Cytidine + dATP → CMP + dADP + H+  (cytosol)
   Genes: ERR2221314.contigs.RAST.CDS.1062
   MetaNetX MNXR59265

13. cytidine kinase (dGTP:Cytidine) (URIK13), EC 2.7.1.48
   Cytidine + dGTP → CMP + dGDP + H+  (cytosol)
   Genes: ERR2221314.contigs.RAST.CDS.1062
   MetaNetX MNXR73843

14. cytidine kinase (dTTP:Cytidine) (URIK14), EC 2.7.1.48
   Cytidine + dTTP → CMP + dTDP + H+  (cytosol)
   Genes: ERR2221314.contigs.RAST.CDS.1062
   MetaNetX MNXR73844

15. uridine kinase (GTP:Uridine) (URIK2), EC 2.7.1.48
   GTP + Uridine → GDP + H+ + UMP  (cytosol)
   Genes: ERR2221314.contigs.RAST.CDS.1062
   KEGG R00968; MetaNetX MNXR105163

16. uridine kinase (ITP:Uridine) (URIK3), EC 2.7.1.48
   ITP(3-) + Uridine → H+ + IDP(3-) + UMP  (cytosol)
   Genes: ERR2221314.contigs.RAST.CDS.1062
   KEGG R00970; MetaNetX MNXR105164

17. uridine kinase (UTP:Uridine) (URIK4), EC 2.7.1.48
   Uridine + UTP → H+ + UDP + UMP  (cytosol)
   Genes: ERR2221314.contigs.RAST.CDS.1062
   MetaNetX MNXR73712

18. uridine kinase (dCTP:Uridine) (URIK5), EC 2.7.1.48
   dCTP + Uridine → dCDP + H+ + UMP  (cytosol)
   Genes: ERR2221314.contigs.RAST.CDS.1062
   MetaNetX MNXR73895

19. uridine kinase (dUTP:Uridine) (URIK6), EC 2.7.1.48
   dUTP + Uridine → dUDP + H+ + UMP  (cytosol)
   Genes: ERR2221314.contigs.RAST.CDS.1062
   MetaNetX MNXR73896

20. uridine kinase (dATP:Uridine) (URIK7), EC 2.7.1.48
   dATP + Uridine → dADP + H+ + UMP  (cytosol)
   Genes: ERR2221314.contigs.RAST.CDS.1062
   MetaNetX MNXR59266

21. uridine kinase (dGTP:Uridine) (URIK8), EC 2.7.1.48
   dGTP + Uridine → dGDP + H+ + UMP  (cytosol)
   Genes: ERR2221314.contigs.RAST.CDS.1062
   MetaNetX MNXR73814

22. uridine kinase (dTTP:Uridine) (URIK9), EC 2.7.1.48
   dTTP + Uridine → dTDP + H+ + UMP  (cytosol)
   Genes: ERR2221314.contigs.RAST.CDS.1062
   MetaNetX MNXR73845

23. yUMP synthetase (YUMPS), EC 4.2.1.70
   alpha-D-Ribose 5-phosphate + uracil ⇌ H2O + Pseudouridine 5-phosphate  (cytosol)
   Genes: ((ERR2221314.contigs.RAST.CDS.2444 or ERR2221314.contigs.RAST.CDS.457) and ERR2221314.contigs.RAST.CDS.1429) or (ERR2221314.contigs.RAST.CDS.2381 and unknown gene and ERR2221314.contigs.RAST.CDS.903 and ERR2221314.contigs.RAST.CDS.362 and unknown genes
   MetaNetX MNXR70083

Genes: ERR2221314.contigs.RAST.CDS.906, ERR2221314.contigs.RAST.CDS.909, ERR2221314.contigs.RAST.CDS.908, ERR2221314.contigs.RAST.CDS.1291, ERR2221314.contigs.RAST.CDS.911, ERR2221314.contigs.RAST.CDS.1712, ERR2221314.contigs.RAST.CDS.910, ERR2221314.contigs.RAST.CDS.907, ERR2221314.contigs.RAST.CDS.912, ERR2221314.contigs.RAST.CDS.913, ERR2221314.contigs.RAST.CDS.1062, ERR2221314.contigs.RAST.CDS.2444, ERR2221314.contigs.RAST.CDS.457, ERR2221314.contigs.RAST.CDS.1429, ERR2221314.contigs.RAST.CDS.2381, ERR2221314.contigs.RAST.CDS.903, ERR2221314.contigs.RAST.CDS.362